# Vesicle trafficking > endocytic trafficking > ESCRT-mediated sorting > ESCRT-I complex

Organism: Physcomitrium patens
Source: MapMan bin assignment (MapMan store resource 542)

Vesicle trafficking > endocytic trafficking > ESCRT-mediated sorting > ESCRT-I complex > component VPS23 (2):
- pp3c16_2240v3.1
- pp3c27_3040v3.1

Vesicle trafficking > endocytic trafficking > ESCRT-mediated sorting > ESCRT-I complex > component VPS28 (2):
- pp3c17_18750v3.1
- pp3c14_20060v3.1

Vesicle trafficking > endocytic trafficking > ESCRT-mediated sorting > ESCRT-I complex > component VPS37 (4):
pp3c17_23280v3.1, pp3c1_40630v3.1, pp3c14_24180v3.1, pp3c2_570v3.1

Vesicle trafficking > endocytic trafficking > ESCRT-mediated sorting > ESCRT-I complex > auxiliary VPS23-interacting component SH3P2 (3):
- pp3c2_12740v3.1
- pp3c14_20150v3.1
- pp3c16_15690v3.1

Identifier: 22.3.1.1
Parent bin: Vesicle trafficking > endocytic trafficking > ESCRT-mediated sorting
Child terms with annotated genes: Vesicle trafficking > endocytic trafficking > ESCRT-mediated sorting > ESCRT-I complex > component VPS23 (2); Vesicle trafficking > endocytic trafficking > ESCRT-mediated sorting > ESCRT-I complex > component VPS28 (2); Vesicle trafficking > endocytic trafficking > ESCRT-mediated sorting > ESCRT-I complex > component VPS37 (4); Vesicle trafficking > endocytic trafficking > ESCRT-mediated sorting > ESCRT-I complex > auxiliary VPS23-interacting component SH3P2 (3)
